Tetrahydrofolate interconversion in Fluviicola taffensis DSM 16823

Class: One-carbon metabolism. Proteins placed by automatic annotation (unreviewed entries).

Member: glycine hydroxymethyltransferase (EC 2.1.2.1). Genes: glyA (Fluta_2426, F2ID17)
  (6R)-5,10-methylene-5,6,7,8-tetrahydrofolate + glycine + H2O = (6S)-5,6,7,8-tetrahydrofolate + L-serine [RHEA:15481]
Member: methylenetetrahydrofolate reductase (NADH) (EC 1.5.1.54); methylenetetrahydrofolate reductase [NAD(P)H] (EC 1.5.1.20). Genes: Fluta_1600 (F2IFX1)
  (6S)-5-methyl-5,6,7,8-tetrahydrofolate + NAD(+) = (6R)-5,10-methylene-5,6,7,8-tetrahydrofolate + NADH + H(+) [RHEA:19821]
Member: methenyltetrahydrofolate cyclohydrolase (EC 3.5.4.9); methylenetetrahydrofolate dehydrogenase (NADP(+)) (EC 1.5.1.5). Genes: folD (Fluta_3278, F2IA73)
  (6R)-5,10-methenyltetrahydrofolate + H2O = (6R)-10-formyltetrahydrofolate + H(+) [RHEA:23700]
  (6R)-5,10-methylene-5,6,7,8-tetrahydrofolate + NADP(+) = (6R)-5,10-methenyltetrahydrofolate + NADPH [RHEA:22812]
